AGORA2 Bacillus atrophaeus Detrick 3: Sphingolipid metabolism
Organism: Bacillus atrophaeus Detrick 3
6 reactions and 5 genes.

reaction | equation | compartment | EC | gene rule | PMID
AGAGGCERH: N-Acetyl-D-galactosaminyl-(N-acetylneuraminyl)-D-galactosyl-D-glucosylceramide Hydrolase | N-Acetyl-D-galactosaminyl-1,4-beta-N-acetylneuraminyl-2,3-alpha-D- galactosyl-1,4-beta-D-glucosylceramide + H2O <=> N-acetylneuraminate + GA2 | cytosol | - | BATRDET3_RS13610 | -
DGALGCH: (N-Acetylneuraminyl)-D-galactosyl-D-glucosylceramide hydrolase | beta-D-Galactosyl-1,4-beta-D-glucosylceramide + N-acetylneuraminate <=> alpha-N-acetylneuraminosyl-(2->3)-beta-D-galactosyl-(1->4)-beta-D-glucosylceramide(1-) + H2O | cytosol | - | BATRDET3_RS13610 | -
BGBGCGH: beta-D-Galactosyl-1,4-beta-D-glucosylceramide galactohydrolase | beta-D-Galactosyl-1,4-beta-D-glucosylceramide + H2O <=> D-Galactose + D-glucosyl-N-acylsphingosine | cytosol | - | WP_003328386.1 or BATRDET3_RS19400 | -
BGSLGCGH: beta-D-Galactosyl-1,4-beta-D-glucosylceramide galactohydrolase | beta-D-Galactosyl-1,4-beta-D-glucosylceramide + H2O <=> beta D-Galactose + D-glucosyl-N-acylsphingosine | cytosol | - | WP_003328386.1 or BATRDET3_RS19400 | -
HMR_0795: Sphingomyelin Phosphodiesterase | H2O + sphingomyelin betaine => choline phosphate(1-) + N-acylsphingosine + H+ | cytosol | 3.1.4.12 | WP_003328637.1 or BATRDET3_RS18345 | -
NEU21: Sialidase, Cytosol (Neu2) | N-acetylneuraminosyl-D-galactosyl-N-acetyl-D-galactosaminyl-(N-acetylneuraminosyl)-D-galactosyl-D-glucosylceramide dianion + H2O => N-acetylneuraminate + ganglioside GM1 | cytosol | - | BATRDET3_RS13610 | -

Genes: BATRDET3_RS13610, WP_003328386.1, BATRDET3_RS19400, WP_003328637.1, BATRDET3_RS18345